Folate biosynthesis in Sediminispirochaeta smaragdinae DSM 11293
Subsystem of EMBL GEMs Sediminispirochaeta smaragdinae DSM 11293, a genome-scale metabolic model of Sediminispirochaeta smaragdinae DSM 11293. It holds 3 reactions and 1 gene.
The model file names no subsystems; reactions are grouped by the subsystem or pathway that their identifiers have in BiGG, VMH, KEGG or MetaCyc, so a group may be only a fragment of its pathway.

- Dihydroneopterin => Glycolaldehyde + 2 Amino 4 hydroxy 6 hydroxymethyl 7 8 dihydropteridine in the cytosol. Dihydroneopterin aldolase, encoded by WP_013256622.1.
- 4-Aminobenzoate + 2 Amino 4 hydroxy 6 hydroxymethyl 7 8 dihydropteridine => Dihydropteroate + H2O in the cytosol. Dihydropteroate synthase, no gene assigned.
- Chorismate + Ammonium => 4-amino-4-deoxychorismate + H2O in the cytosol. PABB (EC 2.6.1.85), no gene assigned.